One subsystem of EMBL GEMs Marinifilum fragile JCM 15579, a genome-scale metabolic model of Marinifilum fragile JCM 15579: 3 reactions and 2 genes.
The model file names no subsystems; reactions are grouped by the subsystem or pathway that their identifiers have in BiGG, VMH, KEGG or MetaCyc, so a group may be only a fragment of its pathway.

- Cytidine + ITP → CMP + H+ + IDP in the cytosol. ITP:cytidine 5'-phosphotransferase (EC 2.7.1.48), encoded by WP_054714207.1.
- H2O + UTP → H+ + Phosphate + UDP in the cytosol. Nucleoside-triphosphatase (UTP) (EC 3.6.1.5), encoded by WP_054715213.1.
- ITP + Uridine → H+ + IDP + UMP in the cytosol. Uridine kinase (ITP:Uridine) (EC 2.7.1.48), encoded by WP_054714207.1.

Genes: WP_054714207.1, WP_054715213.1

Subsystem: Pyrimidine metabolism